# hiatus hernia

Organism: Mus musculus
Source: Rat Genome Database disease ontology annotations
Evidence codes: ISO sequence orthology

STOMACH herniation located at or near the diaphragmatic opening for the ESOPHAGUS, the esophageal hiatus.

Genes annotated directly (15):
- Efemp1 (epidermal growth factor-containing fibulin-like extracellular matrix protein 1): ISO from ClinVar PMID:25741868
- Nsd1 (nuclear receptor-binding SET-domain protein 1): ISO from ClinVar PMID:15742365
- Arid2 (AT-rich interaction domain 2): ISO from ClinVar
- Kcna1 (potassium voltage-gated channel, shaker-related subfamily, member 1): ISO from ClinVar PMID:23349320
- Slc12a2 (solute carrier family 12, member 2): ISO from ClinVar PMID:25741868
- Skic3 (SKI3 subunit of superkiller complex): ISO from ClinVar PMID:25741868
- Afg3l2 (AFG3-like AAA ATPase 2): ISO from ClinVar PMID:20725928
- Atrx (ATRX, chromatin remodeler): ISO from ClinVar PMID:25741868
- Ltbp4 (latent transforming growth factor beta binding protein 4): ISO from ClinVar PMID:19836010
- Ptch1 (patched 1): ISO from ClinVar PMID:25637381
- Pprc1 (peroxisome proliferative activated receptor, gamma, coactivator-related 1): ISO from ClinVar PMID:25741868
- Morc2a (microrchidia 2A): ISO from ClinVar PMID:25741868
- Slc2a10 (solute carrier family 2 (facilitated glucose transporter), member 10): ISO from ClinVar PMID:16550171
- Chd7 (chromodomain helicase DNA binding protein 7): ISO from ClinVar PMID:18505430
- Mpo (myeloperoxidase): ISO from ClinVar PMID:15108282

Further genes annotated to more specific terms (12):
Lage3, Wdr4, Nup133, Eng, Gon7, Osgep, Zfp592, Yrdc, Trp53rka, Wdr73, Nup107, Tprkb

Identifier: DOID:12642
Synonyms: diaphragmatic - hiatus -hernia; esophageal hernia; esophageal hernias; hiatal hernia; Hiatal Hernias; Hiatus Hernias
Parent terms: is a stomach disease; is a Diaphragmatic Hernia
Child terms with annotated genes: Galloway-Mowat syndrome (12)
